# Cell wall organisation > pectin > rhamnogalacturonan I > modification and degradation > alpha-L-arabinofuranosidase activities

Organism: Cucumis sativus L.
Source: MapMan bin assignment (PLAZA 5.0)

Cell wall organisation > pectin > rhamnogalacturonan I > modification and degradation > alpha-L-arabinofuranosidase activities > bifunctional alpha-L-arabinofuranosidase and beta-D-xylosidase (ASD) (1):
CsaV3_3G039800

Cell wall organisation > pectin > rhamnogalacturonan I > modification and degradation > alpha-L-arabinofuranosidase activities > bifunctional alpha-L-arabinofuranosidase and beta-D-xylosidase (BXL) (7):
CsaV3_1G022950, CsaV3_4G001150, CsaV3_6G022480, CsaV3_6G044740, CsaV3_6G051570, CsaV3_7G006230, CsaV3_7G029890

Identifier: 21.3.2.2.4
Parent bin: Cell wall organisation > pectin > rhamnogalacturonan I > modification and degradation
Child terms with annotated genes: Cell wall organisation > pectin > rhamnogalacturonan I > modification and degradation > alpha-L-arabinofuranosidase activities > bifunctional alpha-L-arabinofuranosidase and beta-D-xylosidase (ASD) (1); Cell wall organisation > pectin > rhamnogalacturonan I > modification and degradation > alpha-L-arabinofuranosidase activities > bifunctional alpha-L-arabinofuranosidase and beta-D-xylosidase (BXL) (7)
